FMN biosynthesis in Zhongshania aliphaticivorans

Class: Cofactor biosynthesis. Proteins placed by automatic annotation (unreviewed entries).

Sub-pathway: FMN from riboflavin (ATP route)
Step 1 of 1: riboflavin kinase (EC 2.7.1.26); FAD synthase (EC 2.7.7.2). Genes: ribF (IHBHHGIJ_03096, A0A5S9QID6)
  riboflavin + ATP = FMN + ADP + H(+) [RHEA:14357]
  FMN + ATP + H(+) = FAD + diphosphate [RHEA:17237]
